Carbohydrate-active enzymes of one genome, by CAZy family (locus or protein name [GenBank protein]).
Glycoside Hydrolases (GH) in 23 proteins; GlycosylTransferases (GT) in 22 proteins; Carbohydrate Esterases (CE) in 1 proteins; Carbohydrate-Binding Modules (CBM) in 7 proteins

GH1 (7): JJL48_07615 (LacG) [QQQ09146.1]; JJL48_02035 [QQQ10662.1]; JJL48_12085 [QQQ09988.1]; JJL48_12090 (AscB) [QQQ09989.1]; JJL48_12255 [QQQ10020.1]; JJL48_00615 (AscB) [QQQ11554.1]; JJL48_11725 [QQQ09920.1]
GH4 (2): JJL48_12135 [QQQ09997.1]; JJL48_11965 [QQQ09964.1]
GH13 (3): JJL48_13400 (TreC) [QQQ10217.1]; JJL48_01825 [QQQ10622.1]; JJL48_03685 [QQQ11581.1]
GH25 (1): JJL48_12485 [QQQ10064.1]
GH31 (1): JJL48_05160 [QQQ11590.1]
GH32 (1): JJL48_04350 [QQQ11089.1]
GH35 (1): JJL48_01765 [QQQ10610.1]
GH73 (3): JJL48_09800 [QQQ09553.1]; JJL48_03060 [QQQ10852.1]; JJL48_05585 [QQQ11595.1]
GH101 (1): JJL48_09065 [QQQ11636.1]
GHnc (3): JJL48_10170 [QQQ09622.1]; JJL48_12010 [QQQ09973.1]; JJL48_01905 [QQQ10637.1]
GT2 (5): JJL48_08565 [QQQ09324.1]; JJL48_09705 [QQQ09537.1]; JJL48_09735 [QQQ09543.1]; JJL48_09675 [QQQ11641.1]; JJL48_00320 [QQQ10347.1]
GT4 (6): JJL48_09660 [QQQ09529.1]; JJL48_09650 [QQQ09527.1]; JJL48_07265 (BshA) [QQQ09082.1]; JJL48_09695 [QQQ09535.1]; JJL48_12030 [QQQ09977.1]; JJL48_00740 (GtfA) [QQQ10420.1]
GT8 (1): JJL48_00745 (GtfB) [QQQ10421.1]
GT26 (1): JJL48_09780 [QQQ11643.1]
GT28 (2): JJL48_07460 [QQQ09117.1]; JJL48_09975 [QQQ09584.1]
GT51 (3): JJL48_07305 [QQQ09090.1]; JJL48_04900 (SgtB) [QQQ11197.1]; JJL48_05845 [QQQ11340.1]
GT119 (3): JJL48_04125 [QQQ11053.1]; JJL48_09295 [QQQ09459.1]; JJL48_08815 [QQQ11633.1]
GTnc (1): JJL48_08220 [QQQ09263.1]
CE9 (1): JJL48_05215 (NagA) [QQQ11231.1]
CBM50 (3): JJL48_10700 [QQQ09726.1]; JJL48_10450 [QQQ09677.1]; JJL48_07135 [QQQ09057.1]
CBM50+CBM50 (3): JJL48_11025 [QQQ09788.1]; JJL48_04085 [QQQ11045.1]; JJL48_02830 [QQQ10806.1]
CBM50+CBM50+CBM50 (1): JJL48_03725 [QQQ10975.1]

This is Mammaliicoccus sciuri TET2.